L-arginine degradation I (arginase pathway)

Organism: Eutrema salsugineum
Source: EsalsugineumCyc enzyme list, placed on PMN pathways by enzyme name (computationally predicted pathway/genome database)

Steps:
1. H2O + L-arginine => urea + L-ornithine (EC 3.5.3.1; ARGINASE-RXN)
   enzyme: arginase, encoded by THHALV10028793M.G
2. L-ornithine + 2-oxoglutarate => L-glutamate + L-glutamate 5-semialdehyde (EC 2.6.1.13; ORNITHINE-GLU-AMINOTRANSFERASE-RXN)
   enzyme: ornithine aminotransferase, encoded by THHALV10000861M.G
3. L-glutamate 5-semialdehyde + H2O + NAD+ => L-glutamate + NADH + 2 H+ (EC 1.2.1.88; RXN-14116)
   enzyme: 1-pyrroline-5-carboxylate dehydrogenase, encoded by THHALV10003935M.G, THHALV10016322M.G, THHALV10010150M.G

Genes (5): THHALV10028793M.G, THHALV10000861M.G, THHALV10003935M.G, THHALV10016322M.G, THHALV10010150M.G

Identifier: ARGASEDEG-PWY
Synonyms: L-arginase degradative pathway; L-glutamate biosynthesis
Pathway class: L-arginine Degradation; L-glutamate Biosynthesis
Evidence in the reference record: computational

Summary (from the reference record of this pathway):
General Background Arginase-mediated L-arginine degradation is widely distributed in the biosphere, and is found in all primary kingdoms [PMID 8759304]. The first step in this process, catalyzed by the enzyme arginase, is the hydrolysis of L-arginine to form L-ornithine and urea. There are many variations of the arginase pathway, since the fate of the products of the arginase reaction may be different in different organisms. Variants of arginase-based L-arginine-degradation pathways include arginine degradation I (arginase pathway), arginine degradation VI (arginase 2 pathway), and arginine degradation VII (arginase 3 pathway). About This Pathway This variant is the "classical" arginase pathway, having the widest distribution. The pathway is found in mammals as well as many bacteria. In this pathway L-arginine is converted into L-glutamate in a series of three steps; following the initial step, catalyzed by arginase, L-ornithine is converted to L-glutamate γ-semialdehyde by ornithine aminotransferase (OAT). L-glutamate γ-semialdehyde undergoes a spontaneous conversion to (S)-1-pyrroline-5-carboxylate, which is then converted in the third step, catalyzed by Δ-1-pyrroline-5-carboxylate dehydrogenase, to L-glutamate. In a subsequent step glutamate dehydrogenase (GDH) removes the amino group from L-glutamate, generating 2-oxoglutarate, which is fed to the TCA cycle (see glutamate degradation I). Such conversion into L-glutamate is a common route for the degradation of amino acids, including L-glutamine, L-histidine, and L-proline (see the pathways glutamine degradation I, histidine degradation I and proline degradation). In mammals, the enzymes catalyzing the reactions of this pathway are present in the mitochondrial matrix. There are two isoforms of mammalian arginases - a mitochondrial form, including the humane arginase type 2, and a cytosolic form, which includes the human arginase type 1. The cytosolic arginases, however, are believed to be involved mostly in the urea cycle (see urea cycle) [PMID 6408859], although this notion has been questioned [PMID 15050972]. Human arginases were found in many tissues, including kidney and prostate, brain, skeletal muscle, placenta, lung, mammary gland, macrophage, uterus, testis, and gut [PMID 9256072, 15050972]. In prokaryotes, this pathway is used for the catabolism of L-arginine as either a carbon or a nitrogen source. Arginases have been detected in and characterized from several species, including bacilii [PMID 2029528, 7540694], agrobacteria [PMID 3758074, 3957872], cyanobacteria [PMID 100070, 10648527], Proteus spp. [PMID 4579440], Thermus aquaticus [PMID 64178], and mycobacteria [PMID 13192096]. However, in most of these cases the fate of L-ornithine is not known [PMID 3534538]. In some cases L-arginine can can be utilized by the organism as both carbon and nitrogen source, while in others it is used only as a nitrogen source. In addition, some organisms possess the enzyme urease, which converts the urea formed by arginase into carbon monoxide and ammonia, a favorite nitrogen source. In some strains, such as Bacillus licheniformis, the pathway is subject to strong catabolite repression during growth on glucose [PMID 5674049]. In some strains, the pathway is also subject to nitrogen catabolite repression. Such regulation is species specific and is not universal [PMID 6124533]. Although this pathway was not originally believed to act in plants, later studies provided evidence for its existence [PMID 18419821, 18621980]. For example, in Pinus sylvestris (Scots pine), this pathway appears to be required to provide the glutamate that is needed for glutamine biosynthesis during the early stages of seed germination [PMID 18621980]. However, further work will be required to determine if this is the only pathway that operates in plants, or whether additional pathways such as arginine degradation VI (arginase 2 pathway) can also contribute to arginine degradation [PMID 18419821, 9576796].
